Organism: Plasmodium falciparum 3D7. Proteins placed by automatic annotation (unreviewed entries).

Sub-pathway: selenocysteinyl-tRNA(Sec) from L-seryl-tRNA(Sec) (archaeal/eukaryal route)
Step 2 of 2: O-phospho-L-seryl-tRNA(Sec):L-selenocysteinyl-tRNA synthase (EC 2.9.1.2). Genes: PF3D7_1205100 (Q8I5Z4)
  O-phospho-L-seryl-tRNA(Sec) + selenophosphate + H2O = L-selenocysteinyl-tRNA(Sec) + 2 phosphate [RHEA:25041]

Pathway: selenocysteinyl-tRNA(Sec) biosynthesis (aminoacyl-trna biosynthesis) in Plasmodium falciparum 3D7.
